Tetrahydrofolate interconversion in Granulicella sibirica

Class: One-carbon metabolism. Proteins placed by automatic annotation (unreviewed entries).

Member: glycine hydroxymethyltransferase (EC 2.1.2.1). Genes: glyA (GRAN_1798, A0A4Q0T8K0)
  (6R)-5,10-methylene-5,6,7,8-tetrahydrofolate + glycine + H2O = (6S)-5,6,7,8-tetrahydrofolate + L-serine [RHEA:15481]
Member: methylenetetrahydrofolate dehydrogenase (NADP(+)) (EC 1.5.1.5); methenyltetrahydrofolate cyclohydrolase (EC 3.5.4.9). Genes: folD (GRAN_1031, A0A4Q0T7Y7)
  (6R)-5,10-methylene-5,6,7,8-tetrahydrofolate + NADP(+) = (6R)-5,10-methenyltetrahydrofolate + NADPH [RHEA:22812]
  (6R)-5,10-methenyltetrahydrofolate + H2O = (6R)-10-formyltetrahydrofolate + H(+) [RHEA:23700]
Other members. Genes: GRAN_0291 (A0A4Q0T5X9)
